A KEGG organism pathway
Organism: Sphingomonas naphthae (Prokaryotes > Bacteria > Alphaproteobacteria > Sphingomonas)
Genes are placed on KEGG's reference pathway by orthology. The organism may not use every step.

## Reaction sequence 1
1. Propanoyl-CoA => (S)-Methylmalonyl-CoA. ATP + Propanoyl-CoA + HCO3- <=> ADP + Orthophosphate + (S)-Methylmalonyl-CoA (R01859, EC 6.4.1.3). Catalysed by propionyl-CoA carboxylase alpha subunit: PQ455_01285; propionyl-CoA carboxylase beta subunit: PQ455_01310.
2. (S)-Methylmalonyl-CoA <=> (R)-Methylmalonyl-CoA. (R)-Methylmalonyl-CoA <=> (S)-Methylmalonyl-CoA (R02765, EC 5.1.99.1). Catalysed by methylmalonyl-CoA/ethylmalonyl-CoA epimerase: mce (PQ455_01300).
3. (R)-Methylmalonyl-CoA <=> Succinyl-CoA (R00833, EC 5.4.99.2). Catalysed by methylmalonyl-CoA mutase: scpA (PQ455_01295).

## Reaction sequence 2 (genes listed for only part of it)
1. L-Leucine <=> 4-Methyl-2-oxopentanoate. L-Leucine + 2-Oxoglutarate <=> 4-Methyl-2-oxopentanoate + L-Glutamate (R01090, EC 2.6.1.42). Catalysed by branched-chain amino acid aminotransferase: PQ455_00880.
2. 4-Methyl-2-oxopentanoate + Enzyme N6-(lipoyl)lysine => [Dihydrolipoyllysine-residue (2-methylpropanoyl)transferase] S-(3-methylbutanoyl)dihydrolipoyllysine. 4-Methyl-2-oxopentanoate + Thiamin diphosphate <=> 3-Methyl-1-hydroxybutyl-ThPP + CO2 (R07601, EC 1.2.4.4). Catalysed by 2-oxoisovalerate dehydrogenase E1 component subunit alpha: PQ455_03945; 2-oxoisovalerate dehydrogenase E1 component subunit beta: PQ455_03950; 2-oxoisovalerate dehydrogenase E1 component: PQ455_11405. Then: 3-Methyl-1-hydroxybutyl-ThPP + Enzyme N6-(lipoyl)lysine <=> [Dihydrolipoyllysine-residue (2-methylpropanoyl)transferase] S-(3-methylbutanoyl)dihydrolipoyllysine + Thiamin diphosphate (R07602, EC 1.2.4.4). Catalysed by 2-oxoisovalerate dehydrogenase E1 component subunit alpha: PQ455_03945; 2-oxoisovalerate dehydrogenase E1 component subunit beta: PQ455_03950; 2-oxoisovalerate dehydrogenase E1 component: PQ455_11405.
3. [Dihydrolipoyllysine-residue (2-methylpropanoyl)transferase] S-(3-methylbutanoyl)dihydrolipoyllysine => 3-Methylbutanoyl-CoA + Enzyme N6-(dihydrolipoyl)lysine. 3-Methylbutanoyl-CoA + Enzyme N6-(dihydrolipoyl)lysine <=> CoA + [Dihydrolipoyllysine-residue (2-methylpropanoyl)transferase] S-(3-methylbutanoyl)dihydrolipoyllysine (R04097, EC 2.3.1.168). Catalysed by 2-oxoisovalerate dehydrogenase E2 component (dihydrolipoyl transacylase): PQ455_03955.
4. Enzyme N6-(dihydrolipoyl)lysine => Enzyme N6-(lipoyl)lysine. Enzyme N6-(dihydrolipoyl)lysine + NAD+ <=> Enzyme N6-(lipoyl)lysine + NADH + H+ (R07618, EC 1.8.1.4). Catalysed by dihydrolipoyl dehydrogenase: lpdA (PQ455_02260), lpdA (PQ455_15210).
5. From the product of step 3: 3-Methylbutanoyl-CoA => 3-Methylcrotonyl-CoA. 3-Methylbutanoyl-CoA + FAD <=> 3-Methylcrotonyl-CoA + FADH2 (R04095, EC 1.3.8.4, 1.3.8.7). Catalysed by acyl-CoA dehydrogenase: PQ455_11090, PQ455_11135, PQ455_17945; isovaleryl-CoA dehydrogenase: PQ455_15635.
6. 3-Methylcrotonyl-CoA => 3-Methylglutaconyl-CoA. ATP + 3-Methylcrotonyl-CoA + HCO3- <=> ADP + Orthophosphate + 3-Methylglutaconyl-CoA (R04138, EC 6.4.1.4). Catalysed by 3-methylcrotonyl-CoA carboxylase alpha subunit: PQ455_15620; 3-methylcrotonyl-CoA carboxylase beta subunit: PQ455_15630.
7. 3-Methylglutaconyl-CoA <=> (S)-3-Hydroxy-3-methylglutaryl-CoA. Reaction R02085. No gene is listed for this step.
8. (S)-3-Hydroxy-3-methylglutaryl-CoA => Acetoacetate. Reaction R01360. No gene is listed for this step.

## Further reactions
* L-Leucine <=> 4-Methyl-2-oxopentanoate. L-Leucine + H2O + NAD+ <=> 4-Methyl-2-oxopentanoate + Ammonia + NADH + H+ (R01088, EC 1.4.1.9). Catalysed by leucine dehydrogenase: PQ455_12055.
* 3-Methyl-2-oxobutanoic acid + Thiamin diphosphate => 2-Methyl-1-hydroxypropyl-ThPP. 3-Methyl-2-oxobutanoic acid + Thiamin diphosphate <=> 2-Methyl-1-hydroxypropyl-ThPP + CO2 (R07599, EC 1.2.4.4). Catalysed by 2-oxoisovalerate dehydrogenase E1 component subunit alpha: PQ455_03945; 2-oxoisovalerate dehydrogenase E1 component subunit beta: PQ455_03950; 2-oxoisovalerate dehydrogenase E1 component: PQ455_11405.
* 2-Methyl-1-hydroxypropyl-ThPP + Enzyme N6-(lipoyl)lysine <=> [Dihydrolipoyllysine-residue (2-methylpropanoyl)transferase] S-(2-methylpropanoyl)dihydrolipoyllysine + Thiamin diphosphate (R07600, EC 1.2.4.4). Catalysed by 2-oxoisovalerate dehydrogenase E1 component subunit alpha: PQ455_03945; 2-oxoisovalerate dehydrogenase E1 component subunit beta: PQ455_03950; 2-oxoisovalerate dehydrogenase E1 component: PQ455_11405.
* (S)-3-Methyl-2-oxopentanoic acid + Thiamin diphosphate => 2-Methyl-1-hydroxybutyl-ThPP. (S)-3-Methyl-2-oxopentanoic acid + Thiamin diphosphate <=> 2-Methyl-1-hydroxybutyl-ThPP + CO2 (R07603, EC 1.2.4.4). Catalysed by 2-oxoisovalerate dehydrogenase E1 component subunit alpha: PQ455_03945; 2-oxoisovalerate dehydrogenase E1 component subunit beta: PQ455_03950; 2-oxoisovalerate dehydrogenase E1 component: PQ455_11405.
* Enzyme N6-(lipoyl)lysine + 2-Methyl-1-hydroxybutyl-ThPP => [Dihydrolipoyllysine-residue (2-methylpropanoyl)transferase] S-(2-methylbutanoyl)dihydrolipoyllysine + Thiamin diphosphate. 2-Methyl-1-hydroxybutyl-ThPP + Enzyme N6-(lipoyl)lysine <=> [Dihydrolipoyllysine-residue (2-methylpropanoyl)transferase] S-(2-methylbutanoyl)dihydrolipoyllysine + Thiamin diphosphate (R07604, EC 1.2.4.4). Catalysed by 2-oxoisovalerate dehydrogenase E1 component subunit alpha: PQ455_03945; 2-oxoisovalerate dehydrogenase E1 component subunit beta: PQ455_03950; 2-oxoisovalerate dehydrogenase E1 component: PQ455_11405.
* [Dihydrolipoyllysine-residue (2-methylpropanoyl)transferase] S-(2-methylbutanoyl)dihydrolipoyllysine => (S)-2-Methylbutanoyl-CoA + Enzyme N6-(dihydrolipoyl)lysine. (S)-2-Methylbutanoyl-CoA + Enzyme N6-(dihydrolipoyl)lysine <=> CoA + [Dihydrolipoyllysine-residue (2-methylpropanoyl)transferase] S-(2-methylbutanoyl)dihydrolipoyllysine (R03174, EC 2.3.1.168). Catalysed by 2-oxoisovalerate dehydrogenase E2 component (dihydrolipoyl transacylase): PQ455_03955.
* (S)-2-Methylbutanoyl-CoA => 2-Methylbut-2-enoyl-CoA. (S)-2-Methylbutanoyl-CoA + Acceptor <=> 2-Methylbut-2-enoyl-CoA + Reduced acceptor (R03172, EC 1.3.8.7). Catalysed by acyl-CoA dehydrogenase: PQ455_11090, PQ455_11135, PQ455_17945.
* 2-Methylbut-2-enoyl-CoA => (2S,3S)-3-Hydroxy-2-methylbutanoyl-CoA. (2S,3S)-3-Hydroxy-2-methylbutanoyl-CoA <=> 2-Methylbut-2-enoyl-CoA + H2O (R04204, EC 4.2.1.17). Catalysed by enoyl-CoA hydratase: PQ455_09220.
* 2-Methylacetoacetyl-CoA => Propanoyl-CoA + Acetyl-CoA. Propanoyl-CoA + Acetyl-CoA <=> CoA + 2-Methylacetoacetyl-CoA (R00927, EC 2.3.1.16). Catalysed by acetyl-CoA acyltransferase: PQ455_08895, PQ455_18665.
* Acetyl-CoA <=> Acetoacetyl-CoA. 2 Acetyl-CoA <=> CoA + Acetoacetyl-CoA (R00238, EC 2.3.1.16, 2.3.1.9). Catalysed by acetyl-CoA C-acetyltransferase: PQ455_18665, PQ455_10815, PQ455_10960, PQ455_18675; acetyl-CoA acyltransferase: PQ455_08895, PQ455_18665.
* [Dihydrolipoyllysine-residue (2-methylpropanoyl)transferase] S-(2-methylpropanoyl)dihydrolipoyllysine => 2-Methylpropanoyl-CoA + Enzyme N6-(dihydrolipoyl)lysine. 2-Methylpropanoyl-CoA + Enzyme N6-(dihydrolipoyl)lysine <=> CoA + [Dihydrolipoyllysine-residue (2-methylpropanoyl)transferase] S-(2-methylpropanoyl)dihydrolipoyllysine (R02662, EC 2.3.1.168). Catalysed by 2-oxoisovalerate dehydrogenase E2 component (dihydrolipoyl transacylase): PQ455_03955.
* 2-Methylpropanoyl-CoA => 2-Methylprop-2-enoyl-CoA. 2-Methylpropanoyl-CoA + Acceptor <=> 2-Methylprop-2-enoyl-CoA + Reduced acceptor (R02661, EC 1.3.8.7). Catalysed by acyl-CoA dehydrogenase: PQ455_11090, PQ455_11135, PQ455_17945.
* 2-Methylprop-2-enoyl-CoA => (S)-3-Hydroxyisobutyryl-CoA. 2-Methylprop-2-enoyl-CoA + H2O <=> (S)-3-Hydroxyisobutyryl-CoA (R04224, EC 4.2.1.17). Catalysed by enoyl-CoA hydratase: PQ455_09220.
* (S)-3-Hydroxyisobutyrate <=> (S)-Methylmalonate semialdehyde. (S)-3-Hydroxyisobutyrate + NAD+ <=> (S)-Methylmalonate semialdehyde + NADH + H+ (R05066, EC 1.1.1.31). Catalysed by 3-hydroxyisobutyrate dehydrogenase: mmsB (PQ455_14570).
* (S)-Methylmalonate semialdehyde => Methylmalonate. (S)-Methylmalonate semialdehyde + NAD+ + H2O <=> Methylmalonate + NADH + H+ (R03869, EC 1.2.1.3). Catalysed by aldehyde dehydrogenase (NAD+): PQ455_00675, PQ455_18140.
* 3-Methylcrotonyl-CoA <=> 3-Hydroxyisovaleryl-CoA. 3-Hydroxyisovaleryl-CoA <=> 3-Methylcrotonyl-CoA + H2O (R04137, EC 4.2.1.17). Catalysed by enoyl-CoA hydratase: PQ455_09220.
* L-Valine <=> 3-Methyl-2-oxobutanoic acid. L-Valine + 2-Oxoglutarate <=> 3-Methyl-2-oxobutanoic acid + L-Glutamate (R01214, EC 2.6.1.42). Catalysed by branched-chain amino acid aminotransferase: PQ455_00880.
* L-Valine <=> 3-Methyl-2-oxobutanoic acid. L-Valine + H2O + NAD+ <=> 3-Methyl-2-oxobutanoic acid + Ammonia + NADH + H+ (R01434, EC 1.4.1.9). Catalysed by leucine dehydrogenase: PQ455_12055.
* 2-Methyl-3-oxopropanoate => Propanoyl-CoA. 2-Methyl-3-oxopropanoate + CoA + NAD+ <=> Propanoyl-CoA + CO2 + NADH + H+ (R00922, EC 1.2.1.27). Catalysed by malonate-semialdehyde dehydrogenase (acetylating) / methylmalonate-semialdehyde dehydrogenase: PQ455_14555.
* L-Isoleucine <=> (S)-3-Methyl-2-oxopentanoic acid. L-Isoleucine + 2-Oxoglutarate <=> (S)-3-Methyl-2-oxopentanoic acid + L-Glutamate (R02199, EC 2.6.1.42). Catalysed by branched-chain amino acid aminotransferase: PQ455_00880.

## Other genes on the map
* PQ455_03780: CoA transferase subunit
* PQ455_04960: 3-oxoacid CoA-transferase subunit

This pathway is Valine, leucine and isoleucine degradation - Sphingomonas naphthae.
KEGG pathway snap00280
Class: Metabolism > Amino acid metabolism

## Modules complete in this genome
* Propanoyl-CoA metabolism, propanoyl-CoA => succinyl-CoA (M00741)
